UDP-alpha-D-xylose biosynthesis in Hymenobacter lapidarius

Class: Nucleotide-sugar biosynthesis. Proteins placed by automatic annotation (unreviewed entries).

Other members. Genes: BEN47_17740 (A0A1G1SX38)
